One subsystem of Lactobacillus futsaii JCM 17355 (Tjmoutinho/Lactobacillus), a genome-scale metabolic model of Companilactobacillus futsaii: 11 reactions and 15 genes.
The model file names no subsystems; reactions are grouped by the subsystem or pathway that their identifiers have in BiGG, VMH, KEGG or MetaCyc, so a group may be only a fragment of its pathway.

1. Succinate-semialdehyde:NADP+ oxidoreductase, EC 1.2.1.16, 1.2.1.79
   H2O + NADP + 4-Oxobutanoate -> NADPH + Succinate + 2 H+  (cytosol)
   Genes: 1423818_._3_._peg_._1789

2. N-Acetyl-L-aspartate amidohydrolase, EC 3.5.1.15
   H2O + N-Acetyl-L-aspartate <-> Acetate + L-Aspartate  (cytosol)
   Genes: 1423818_._3_._peg_._762

3. L-Aspartate:ammonia ligase (AMP-forming), EC 6.3.1.1, 6.3.5.4
   ATP + NH3 + L-Aspartate -> PPi + AMP + 2 H+ + L-Asparagine  (cytosol)
   Genes: 1423818_._3_._peg_._153

4. L-Aspartate:2-oxoglutarate aminotransferase, EC 2.6.1.1
   2-Oxoglutarate + L-Aspartate <-> L-Glutamate + Oxaloacetate  (cytosol)
   Genes: 1423818_._3_._peg_._156 or 1423818_._3_._peg_._1632 or 1423818_._3_._peg_._1720 or 1423818_._3_._peg_._2170 or 1423818_._3_._peg_._2234

5. L-Glutamate:ammonia ligase (ADP-forming), EC 6.3.1.2
   ATP + NH3 + L-Glutamate -> ADP + Phosphate + L-Glutamine + H+  (cytosol)
   Genes: 1423818_._3_._peg_._1696

6. L-Glutamate:NADP+ oxidoreductase (deaminating), EC 1.4.1.3, 1.4.1.4
   H2O + NADP + L-Glutamate <-> NADPH + NH3 + 2-Oxoglutarate + H+  (cytosol)
   Genes: 1423818_._3_._peg_._1043

7. L-Citrulline:L-aspartate ligase (AMP-forming), EC 6.3.4.5
   ATP + L-Aspartate + Citrulline <-> PPi + AMP + 2 H+ + L-Argininosuccinate  (cytosol)
   Genes: 1423818_._3_._peg_._1729

8. 2-(Nomega-L-arginino)succinate arginine-lyase (fumarate-forming), EC 4.3.2.1
   L-Argininosuccinate <-> L-Arginine + Fumarate  (cytosol)
   Genes: 1423818_._3_._peg_._1730

9. Succinate-semialdehyde:NAD+ oxidoreductase, EC 1.2.1.16, 1.2.1.24
   H2O + NAD + 4-Oxobutanoate -> NADH + Succinate + 2 H+  (cytosol)
   Genes: 1423818_._3_._peg_._1789

10. Carbon-dioxide:ammonia ligase (ADP-forming,carbamate-phosphorylating), EC 6.3.4.16, 6.3.4.16-
   H2O + 2 ATP + CO2 + NH3 <-> 2 ADP + Phosphate + 3 H+ + Carbamoylphosphate  (cytosol)
   Genes: 1423818_._3_._peg_._697

11. L-Alanine:NAD+ oxidoreductase (deaminating), EC 1.4.1.1
   H2O + NAD + L-Alanine <-> NADH + NH3 + Pyruvate + H+  (cytosol)
   Genes: 1423818_._3_._peg_._1513 or 1423818_._3_._peg_._828

Genes: 1423818_._3_._peg_._1789, 1423818_._3_._peg_._1730, 1423818_._3_._peg_._762, 1423818_._3_._peg_._153, 1423818_._3_._peg_._1696, 1423818_._3_._peg_._697, 1423818_._3_._peg_._1043, 1423818_._3_._peg_._1513, 1423818_._3_._peg_._828, 1423818_._3_._peg_._156, 1423818_._3_._peg_._1632, 1423818_._3_._peg_._1720, 1423818_._3_._peg_._2170, 1423818_._3_._peg_._2234, 1423818_._3_._peg_._1729

Subsystem: Alanine, aspartate and glutamate metabolism